Methylamine degradation in Petropleomorpha daqingensis

Class: One-carbon metabolism. Proteins placed by automatic annotation (unreviewed entries).

Other members. Genes: GGQ55_002949 (A0A853CHM8)
